Phospholipid metabolism in Insolitispirillum peregrinum

Class: Lipid metabolism. Proteins placed by automatic annotation (unreviewed entries).

Member: acyl phosphate:glycerol-3-phosphate acyltransferase (EC 2.3.1.275). Genes: plsY (SAMN05421779_10586, A0A1N7NFL1)
  an acyl phosphate + sn-glycerol 3-phosphate = a 1-acyl-sn-glycero-3-phosphate + phosphate [RHEA:34075]
Member: phosphate acyltransferase (EC 2.3.1.274). Genes: plsX (SAMN05421779_101459, A0A1N7IQ15)
  a fatty acyl-[ACP] + phosphate = an acyl phosphate + holo-[ACP] [RHEA:42292]
